NAD biosynthesis in Sinomicrobium kalidii HD2P242

Genome GCF_021183825.1 (Bacteroidota); 8 of 9 orthologous groups present.

- NadB, Aspartate oxidase (COG0029; EC 1.4.3.16): LS482_RS13045 (WP_233027959.1, 493 aa)
- NadA, Quinolinate synthase (COG0379; EC 2.5.1.72): LS482_RS13050 (WP_233027960.1, 312 aa)
- NadC, Nicotinate-nucleotide pyrophosphorylase (COG0157; EC 2.4.2.19): LS482_RS00345 (WP_233029749.1, 287 aa)
- PncB, Nicotinate phosphoribosyltransferase (COG1488; EC 6.3.4.21): LS482_RS10420 (WP_233031729.1, 470 aa)
- NadD, Nicotinate mononucleotide adenylyltransferase (COG1057; EC 2.7.7.18): LS482_RS06945 (WP_233031026.1, 195 aa)
- NadE, NAD+ synthase (COG0171; EC 6.3.1.5): LS482_RS14335 (WP_233028202.1, 263 aa)
- PncC, Nicotinamide mononucleotide deamidase (COG1546; EC 3.5.1.42): LS482_RS15475 (WP_233028415.1, 415 aa)
- NadR3, Ribosylnicotinamide kinase (COG3172; EC 2.7.1.22): LS482_RS11150 (WP_233027612.1, 187 aa)
Not found in this genome: NadR (COG1056)
